A KEGG organism pathway
Organism: Alteracholeplasma palmae (Prokaryotes > Bacteria > Mycoplasmatota > Acholeplasma)
The steps and any description are KEGG's general ones. This genome's genes are matched to them by orthology.

Genes
  ppa (BN85413800): inorganic pyrophosphatase [K01507; EC 3.6.1.1]
  BN85404250: V/A-type H+/Na+-transporting ATPase subunit G/H [K02107]
  atpB (BN85412390): F-type H+-transporting ATPase subunit a [K02108]
  atpF (BN85412370): F-type H+-transporting ATPase subunit b [K02109]
  atpE (BN85412380): F-type H+-transporting ATPase subunit c [K02110]
  atpA (BN85412350): F-type H+/Na+-transporting ATPase subunit alpha [K02111; EC 7.1.2.2, 7.2.2.1]
  atpD (BN85412330): F-type H+/Na+-transporting ATPase subunit beta [K02112; EC 7.1.2.2, 7.2.2.1]
  atpH (BN85412360): F-type H+-transporting ATPase subunit delta [K02113]
  atpC (BN85412320): F-type H+-transporting ATPase subunit epsilon [K02114]
  atpG (BN85412340): F-type H+-transporting ATPase subunit gamma [K02115]
  ntpA (BN85404320): V/A-type H+/Na+-transporting ATPase subunit A [K02117; EC 7.1.2.2, 7.2.2.1]
  ntpA (BN85411550): V/A-type H+/Na+-transporting ATPase subunit A [K02117; EC 7.1.2.2, 7.2.2.1]
  ntpB (BN85404330): V/A-type H+/Na+-transporting ATPase subunit B [K02118]
  ntpB (BN85411540): V/A-type H+/Na+-transporting ATPase subunit B [K02118]
  ntpC (BN85404260): V/A-type H+/Na+-transporting ATPase subunit C [K02119]
  ntpD (BN85404340): V/A-type H+/Na+-transporting ATPase subunit D [K02120]
  ntpD (BN85411530): V/A-type H+/Na+-transporting ATPase subunit D [K02120]
  ntpG (BN85404300): V/A-type H+/Na+-transporting ATPase subunit F [K02122]
  ntpI2 (BN85404280): V/A-type H+/Na+-transporting ATPase subunit I [K02123]
  ntpI (BN85411600): V/A-type H+/Na+-transporting ATPase subunit I [K02123]
  ntpK (BN85404290): V/A-type H+/Na+-transporting ATPase subunit K [K02124]
  ntpK (BN85411590): V/A-type H+/Na+-transporting ATPase subunit K [K02124]

This pathway is Oxidative phosphorylation - Alteracholeplasma palmae.
KEGG pathway apal00190
Class: Metabolism > Energy metabolism

Modules complete in this genome
  F-type ATPase, prokaryotes and chloroplasts (M00157)
